Cell cycle organisation > DNA replication > initiation > MCM8-9 auxiliary complex > component MCM9
Digitaria exilis, MapMan bin assignment (PLAZA 5.0)

Identifier: 13.2.2.2.2
Parent bin: Cell cycle organisation > DNA replication > initiation > MCM8-9 auxiliary complex

Genes assigned to this bin (2):
- Dexi4A01G0008350
- Dexi4B01G0008710
